# RNA processing > pre-mRNA splicing > U2-type-intron-specific major spliceosome > U5 small nuclear ribonucleoprotein particle (snRNP) > protein factor (U5-15kDa/YLS8)

Organism: Anthoceros agrestis
Source: MapMan bin assignment (PLAZA 5.0)

Genes assigned to this bin (4):
AagrBONN_evm.TU.Sc2ySwM_117.2709 AagrBONN_evm.TU.Sc2ySwM_262.2 AagrBONN_evm.TU.Sc2ySwM_117.2714 AagrBONN_evm.TU.Sc2ySwM_228.3035

Identifier: 16.2.1.4.1
Parent bin: RNA processing > pre-mRNA splicing > U2-type-intron-specific major spliceosome > U5 small nuclear ribonucleoprotein particle (snRNP)
